One subsystem of AGORA2 Klebsiella variicola KV321 ZB100000, a genome-scale metabolic model of Klebsiella variicola KV321 ZB100000, version 2.01: 9 reactions and 11 genes.
Reactions are grouped by the subsystem they have in other AGORA2 strains.

1. glutamate racemase, EC 5.1.1.3
   D-Glutamate <=> L-glutamate  (cytoplasm)
   Genes: A4A81_RS24780
   MetaNetX MNXR31606

2. Glutamine Synthetase, EC 6.3.1.2
   ATP + L-glutamate + Ammonium => ADP + L-glutamine + H+ + phosphate  (cytoplasm)
   Genes: A4A81_RS25175
   Rhea 16172; KEGG R00253; MetaNetX MNXR100024

3. glutaminase, EC 1.4.1.13, 1.4.7.1, 3.5.1.2, 3.5.1.38, 4.3.3.6, 6.3.4.2, 6.3.5.2, 6.3.5.4, 6.3.5.5
   L-glutamine + H2O => L-glutamate + Ammonium  (cytoplasm)
   Genes: A4A81_RS02555
   Rhea 15892; KEGG R00256; MetaNetX MNXR100030

4. glutamate dehydrogenase (NAD), EC 1.4.1.4
   L-glutamate + H2O + NAD+ => 2-Oxoglutarate + H+ + NADH + Ammonium  (cytoplasm)
   Genes: A4A81_RS03405
   MetaNetX MNXR82979

5. 4-aminobutyrate transaminase, EC 2.6.1.19
   4-Aminobutanoate + 2-Oxoglutarate => L-glutamate + Succinic semialdehyde  (cytoplasm)
   Genes: A4A81_RS13505 or A4A81_RS20800

6. glutamate dehydrogenase (NADP), EC 1.4.1.4
   L-glutamate + H2O + NADP+ <=> 2-Oxoglutarate + H+ + NADPH + Ammonium  (cytoplasm)
   Genes: A4A81_RS03405 or A4A81_RS16460
   MetaNetX MNXR82980

7. L-Glutamate:NADP+ oxidoreductase (transaminating), EC 1.4.1.13
   2 L-glutamate + NADP+ <=> 2-Oxoglutarate + L-glutamine + H+ + NADPH  (cytoplasm)
   Genes: A4A81_RS07170 and (A4A81_RS07175 or A4A81_RS15205)
   MetaNetX MNXR31609

8. 1-pyrroline-5-carboxylate dehydrogenase, EC 1.5.1.12
   1-Pyrroline-5-carboxylate + 2 H2O + NAD+ => L-glutamate + H+ + NADH  (cytoplasm)
   Genes: A4A81_RS26270
   MetaNetX MNXR69619

9. 1-pyrroline-5-carboxylate dehydrogenase, EC 1.5.1.12
   L-Glutamate 5-semialdehyde + H2O + NAD+ => L-glutamate + 2 H+ + NADH  (cytoplasm)
   Genes: A4A81_RS26270
   MetaNetX MNXR32297

Genes: A4A81_RS13505, A4A81_RS20800, A4A81_RS25175, A4A81_RS03405, A4A81_RS16460, A4A81_RS02555, A4A81_RS07170, A4A81_RS07175, A4A81_RS15205, A4A81_RS24780, A4A81_RS26270

Subsystem: Glutamate metabolism